Thyroid hormone biosynthesis in Kryptolebias marmoratus

Class: Hormone biosynthesis. Proteins placed by automatic annotation (unreviewed entries).

Member: NAD(P)H oxidase (H2O2-forming) (EC 1.6.3.1). Genes: ENSKMAG00000021882.1 (A0A3Q3BIC3)
  NADPH + O2 + H(+) = H2O2 + NADP(+) [RHEA:11260]
  NADH + O2 + H(+) = H2O2 + NAD(+) [RHEA:11264]
Member: NAD(P)H oxidase (H2O2-forming) (EC 1.6.3.1). Genes: ENSKMAG00000021882.1 (A0A3Q3BHJ3)
  NADH + O2 + H(+) = H2O2 + NAD(+) [RHEA:11264]
  NADPH + O2 + H(+) = H2O2 + NADP(+) [RHEA:11260]
